Organism: Streptomyces ipomoeae 91-03. Proteins placed by automatic annotation (unreviewed entries).

Sub-pathway: D-ribose 5-phosphate from beta-D-ribopyranose
Step 1 of 2: D-ribose pyranase (EC 5.4.99.62). Genes: rbsD (STRIP9103_03237, L1L271)
  beta-D-ribopyranose = beta-D-ribofuranose [RHEA:25432]
Step 2 of 2: ribokinase (EC 2.7.1.15). Genes: rbsK (STRIP9103_03236, L1L1L7)
  D-ribose + ATP = D-ribose 5-phosphate + ADP + H(+) [RHEA:13697]

Pathway: D-ribose degradation (carbohydrate metabolism) in Streptomyces ipomoeae 91-03.
